inosine-5'-phosphate biosynthesis II in Paragemmobacter aquarius
Subsystem of Gemmobacter-aquarius (paromita98/RECONSTRUCTION-OF-GENOME-SCALE-METABOLIC-MODEL), a genome-scale metabolic model of Paragemmobacter aquarius. It holds 5 reactions and 4 genes.

reaction | equation | compartment | EC | gene rule | PMID
N6-(1,2-dicarboxyethyl)AMP AMP-lyase (fumarate-forming) | Adenylosuccinate <-> AMP + Fumarate | cytosol | 4.3.2.2 | NZ_CP028918_1_2286987_2288276 | -
1-(5'-Phosphoribosyl)-5-amino-4-(N-succinocarboxamide)-imidazole AMP-lyase | SAICAR <-> H+ + Fumarate + AICAR | cytosol | 4.3.2.2 | NZ_CP028918_1_2286987_2288276 | -
10-Formyltetrahydrofolate:5'-phosphoribosyl-5-amino-4-imidazolecarboxamide formyltransferase | 10-Formyltetrahydrofolate + AICAR <-> Tetrahydrofolate + FAICAR | cytosol | 2.1.2.3 | NZ_CP028918_1_3429801_3431384 | -
IMP 1,2-hydrolase (decyclizing) | H2O + IMP <-> FAICAR | cytosol | 3.5.4.10 | NZ_CP028918_1_3429801_3431384 | -
1-(5-Phosphoribosyl)-5-amino-4-carboxyimidazole:L-aspartate ligase (ADP-forming) | ATP + L-Aspartate + 5'-Phosphoribosyl-4-carboxy-5-aminoimidazole -> Phosphate + H+ + ADP + SAICAR | cytosol | 6.3.2.6 | NZ_CP028918_1_830506_829571 or NZ_CP028918_1_936548_937270 | -

Genes: NZ_CP028918_1_2286987_2288276, NZ_CP028918_1_3429801_3431384, NZ_CP028918_1_830506_829571, NZ_CP028918_1_936548_937270